Virion - Hepatitis viruses - Ficedula albicollis (collared flycatcher)
KEGG pathway fab03272
Organism: Ficedula albicollis (collared flycatcher) (Eukaryotes > Animals > Birds > Passeriformes)
Genes are placed on KEGG's reference pathway by orthology. The organism may not use every step.
Class: Genetic Information Processing > Information processing in viruses

## Genes
* HSPG2 (101809010): heparan sulfate proteoglycan 2 [K06255]
* SLC10A1 (101810999): solute carrier family 10 member 1 [K14341]
* EGFR (101818290): epidermal growth factor receptor [K04361; EC 2.7.10.1]
* SCARB1 (101816849): scavenger receptor class B member 1 [K13885]
* CD81 (101811450): CD81 molecule [K06508]
* CLDN14 (101805700): claudin 14 [K06087]
* CLDN17 (101806463): claudin-17 [K06087]
* CLDN10 (101810907): claudin 10 [K06087]
* 101811155: claudin-15-like [K06087]
* CLDN34 (101812273): claudin 34 [K06087]
* CLDN25 (101812531): claudin 25 [K06087]
* CLDN3 (101815743): claudin 3 [K06087]
* CLDN5 (101815869): claudin 5 [K06087]
* CLDN4 (101815944): claudin-4 [K06087]
* 101816138: claudin-4-like [K06087]
* CLDN2 (101817138): claudin 2 [K06087]
* CLDN18 (101817343): claudin 18 [K06087]
* CLDN22 (101817656): claudin-22 [K06087]
* CLDN23 (101817924): claudin 23 [K06087]
* CLDN12 (101818433): claudin 12 [K06087]
* CLDN16 (101820421): claudin 16 [K06087]
* 101820694: claudin-16-like [K06087]
* CLDN1 (101820820): claudin 1 [K06087]
* CLDN19 (101820891): claudin 19 [K06087]
* CLDN20 (101821246): claudin 20 [K06087]
* CLDN11 (101821540): claudin 11 [K06087]
* CD9 (101813534): CD9 molecule [K06460]
* LAMP2 (101805855): lysosomal associated membrane protein 2 [K06528]
* LAMP1 (101820707): lysosomal associated membrane protein 1 [K06528]
* DPP4 (101809605): dipeptidyl peptidase 4 [K01278; EC 3.4.14.5]
* PDCD6IP (101808326): programmed cell death 6 interacting protein [K12200]
* IST1 (101818526): IST1, ESCRT-III associated factor [K19476]
* CHMP1A (101809139): charged multivesicular body protein 1A [K12197]
* CHMP1B (101814609): charged multivesicular body protein 1B [K12197]
* CHMP4B (101808637): charged multivesicular body protein 4B [K12194]
* CHMP7 (101818142): charged multivesicular body protein 7 [K15053]
* VPS4B (101818437): vacuolar protein sorting 4 homolog B [K12196]
* VPS4A (101821669): vacuolar protein sorting 4 homolog A [K12196]
* EPCAM (101818772): epithelial cell adhesion molecule [K06737]
* TGOLN2 (101806004): trans-golgi network protein 2 [K27870]
* TSG101 (101806433): tumor susceptibility 101 [K12183]
